Betaine biosynthesis via choline pathway in Lautropia dentalis

Class: Amine and polyamine biosynthesis. Proteins placed by automatic annotation (unreviewed entries).

Sub-pathway: betaine aldehyde from choline (cytochrome c reductase route)
Step 1 of 1: choline dehydrogenase (EC 1.1.99.1). Genes: betA (EHV23_09905, A0A3R8MPT0)
  choline + A = betaine aldehyde + AH2 [RHEA:17433]

Sub-pathway: betaine from betaine aldehyde
Step 1 of 1: betaine-aldehyde dehydrogenase (EC 1.2.1.8). Genes: betB (EHV23_09900, A0A3R8LQ56)
  betaine aldehyde + NAD(+) + H2O = glycine betaine + NADH + 2 H(+) [RHEA:15305]
  betaine aldehyde + NADP(+) + H2O = glycine betaine + NADPH + 2 H(+) [RHEA:30067]
